Pathway: Glycolysis / Gluconeogenesis - Rhodococcus opacus PD630
KEGG pathway roa00010
Organism: Rhodococcus opacus PD630 (Prokaryotes > Bacteria > Actinomycetota > Rhodococcus)
Genes are placed on KEGG's reference pathway by orthology. The organism may not use every step.
Class: Metabolism > Carbohydrate metabolism

Glycolysis is the process of converting glucose into pyruvate and generating small amounts of ATP (energy) and NADH (reducing power). It is a central pathway that produces important precursor metabolites: six-carbon compounds of glucose-6P and fructose-6P and three-carbon compounds of glycerone-P, glyceraldehyde-3P, glycerate-3P, phosphoenolpyruvate, and pyruvate. Acetyl-CoA, another important precursor metabolite, is produced by oxidative decarboxylation of pyruvate. When the enzyme genes of this pathway are examined in completely sequenced genomes, the reaction steps of three-carbon compounds from glycerone-P to pyruvate form a conserved core module, which is found in almost all organisms and which sometimes contains operon structures in bacterial genomes. Gluconeogenesis is a synthesis pathway of glucose from noncarbohydrate precursors. It is essentially a reversal of glycolysis with minor variations of alternative paths.

## Glycolysis (Embden-Meyerhof pathway), glucose => pyruvate (module M00001, complete in this genome)
1. alpha-D-Glucose => alpha-D-Glucose 6-phosphate. ATP + alpha-D-Glucose <=> ADP + alpha-D-Glucose 6-phosphate (R01786, EC 2.7.1.2). Catalysed by glucokinase: Pd630_LPD00703, Pd630_LPD01708, Pd630_LPD05212, Pd630_LPD05478. Alternatively: Polyphosphate + alpha-D-Glucose <=> Polyphosphate + alpha-D-Glucose 6-phosphate (R02189, EC 2.7.1.63). Catalysed by polyphosphate glucokinase: Pd630_LPD03447.
2. alpha-D-Glucose 6-phosphate <=> D-Fructose 6-phosphate (R13199, EC 5.3.1.9). Catalysed by glucose-6-phosphate isomerase: Pd630_LPD02164.
3. D-Fructose 6-phosphate => D-Fructose 1,6-bisphosphate. ATP + D-Fructose 6-phosphate <=> ADP + D-Fructose 1,6-bisphosphate (R00756, EC 2.7.1.11). Catalysed by ATP-dependent phosphofructokinase / diphosphate-dependent phosphofructokinase: Pd630_LPD03144.
4. D-Fructose 1,6-bisphosphate <=> Glycerone phosphate + D-Glyceraldehyde 3-phosphate (R01068, EC 4.1.2.13). Catalysed by fructose-bisphosphate aldolase, class II: Pd630_LPD01893, Pd630_LPD02120.
5. Glycerone phosphate <=> D-Glyceraldehyde 3-phosphate. D-Glyceraldehyde 3-phosphate <=> Glycerone phosphate (R01015, EC 5.3.1.1). Catalysed by triosephosphate isomerase (TIM): Pd630_LPD03926.
6. D-Glyceraldehyde 3-phosphate <=> 3-Phospho-D-glyceroyl phosphate. D-Glyceraldehyde 3-phosphate + Orthophosphate + NAD+ <=> 3-Phospho-D-glyceroyl phosphate + NADH + H+ (R01061, EC 1.2.1.12). Catalysed by glyceraldehyde 3-phosphate dehydrogenase (phosphorylating): Pd630_LPD03924, Pd630_LPD07774.
7. 3-Phospho-D-glyceroyl phosphate <=> 3-Phospho-D-glycerate. ATP + 3-Phospho-D-glycerate <=> ADP + 3-Phospho-D-glyceroyl phosphate (R01512, EC 2.7.2.3). Catalysed by phosphoglycerate kinase: Pd630_LPD03925.
8. 3-Phospho-D-glycerate <=> 2-Phospho-D-glycerate. 2-Phospho-D-glycerate <=> 3-Phospho-D-glycerate (R01518, EC 5.4.2.11). Catalysed by 2,3-bisphosphoglycerate-dependent phosphoglycerate mutase: Pd630_LPD06247, Pd630_LPD07389.
9. 2-Phospho-D-glycerate <=> Phosphoenolpyruvate. 2-Phospho-D-glycerate <=> Phosphoenolpyruvate + H2O (R00658, EC 4.2.1.11). Catalysed by enolase 1/2/3: Pd630_LPD02394, Pd630_LPD13121.
10. Phosphoenolpyruvate => Pyruvate. ATP + Pyruvate <=> ADP + Phosphoenolpyruvate (R00200, EC 2.7.1.40). Catalysed by pyruvate kinase: Pd630_LPD01312, Pd630_LPD01918, Pd630_LPD03630, Pd630_LPD05099, Pd630_LPD06793.

## Gluconeogenesis, oxaloacetate => fructose-6P (module M00003, complete in this genome)
1. Oxaloacetate => Phosphoenolpyruvate. GTP + Oxaloacetate <=> GDP + Phosphoenolpyruvate + CO2 (R00431, EC 4.1.1.32). Catalysed by phosphoenolpyruvate carboxykinase (GTP): Pd630_LPD01702. Alternatively: ITP + Oxaloacetate <=> IDP + Phosphoenolpyruvate + CO2 (R00726, EC 4.1.1.32). Catalysed by phosphoenolpyruvate carboxykinase (GTP): Pd630_LPD01702.
2. Phosphoenolpyruvate <=> 2-Phospho-D-glycerate. Reaction R00658 (Pd630_LPD02394, Pd630_LPD13121), as in step 9 of module M00001.
3. 2-Phospho-D-glycerate <=> 3-Phospho-D-glycerate. Reaction R01518 (Pd630_LPD06247, Pd630_LPD07389), as in step 8 of module M00001.
4. 3-Phospho-D-glycerate <=> 3-Phospho-D-glyceroyl phosphate. Reaction R01512 (Pd630_LPD03925), as in step 7 of module M00001.
5. 3-Phospho-D-glyceroyl phosphate <=> D-Glyceraldehyde 3-phosphate. Reaction R01061 (Pd630_LPD03924, Pd630_LPD07774), as in step 6 of module M00001.
6. D-Glyceraldehyde 3-phosphate <=> Glycerone phosphate. Reaction R01015 (Pd630_LPD03926), as in step 5 of module M00001.
7. Glycerone phosphate + D-Glyceraldehyde 3-phosphate <=> D-Fructose 1,6-bisphosphate. Reaction R01068 (Pd630_LPD01893, Pd630_LPD02120), as in step 4 of module M00001.
8. D-Fructose 1,6-bisphosphate => D-Fructose 6-phosphate. D-Fructose 1,6-bisphosphate + H2O <=> D-Fructose 6-phosphate + Orthophosphate (R00762, EC 3.1.3.11). Catalysed by fructose-1,6-bisphosphatase II: Pd630_LPD02492.

## Pyruvate oxidation, pyruvate => acetyl-CoA (module M00307, complete in this genome)
1. Pyruvate + Thiamin diphosphate => 2-(alpha-Hydroxyethyl)thiamine diphosphate. Pyruvate + Thiamin diphosphate <=> 2-(alpha-Hydroxyethyl)thiamine diphosphate + CO2 (R00014, EC 1.2.4.1). Catalysed by pyruvate dehydrogenase E1 component: Pd630_LPD05298, Pd630_LPD06794, Pd630_LPD07564.
2. 2-(alpha-Hydroxyethyl)thiamine diphosphate + Enzyme N6-(lipoyl)lysine <=> [Dihydrolipoyllysine-residue acetyltransferase] S-acetyldihydrolipoyllysine + Thiamin diphosphate (R03270, EC 1.2.4.1). Catalysed by pyruvate dehydrogenase E1 component: Pd630_LPD05298, Pd630_LPD06794, Pd630_LPD07564.
3. [Dihydrolipoyllysine-residue acetyltransferase] S-acetyldihydrolipoyllysine <=> Acetyl-CoA + Enzyme N6-(dihydrolipoyl)lysine. Acetyl-CoA + Enzyme N6-(dihydrolipoyl)lysine <=> CoA + [Dihydrolipoyllysine-residue acetyltransferase] S-acetyldihydrolipoyllysine (R02569, EC 2.3.1.12). Catalysed by pyruvate dehydrogenase E2 component (dihydrolipoyllysine-residue acetyltransferase): Pd630_LPD01805, Pd630_LPD05248.
- Alternative to steps 1-3: Pyruvate => Acetyl-CoA. Pyruvate + CoA + NAD+ <=> Acetyl-CoA + CO2 + NADH + H+ (R00209, EC 1.2.1.104). Catalysed by pyruvate dehydrogenase E1 component: Pd630_LPD05298, Pd630_LPD06794, Pd630_LPD07564; dihydrolipoyl dehydrogenase: Pd630_LPD01804, Pd630_LPD06320, Pd630_LPD07161, Pd630_LPD07578, Pd630_LPD07696, Pd630_LPD16176; pyruvate dehydrogenase E2 component (dihydrolipoyllysine-residue acetyltransferase): Pd630_LPD01805, Pd630_LPD05248. Alternatively: 2 Reduced ferredoxin + Acetyl-CoA + CO2 + 2 H+ <=> 2 Oxidized ferredoxin + Pyruvate + CoA (R01196, EC 1.2.7.11). Catalysed by 2-oxoglutarate/2-oxoacid ferredoxin oxidoreductase subunit alpha: Pd630_LPD06586; 2-oxoglutarate/2-oxoacid ferredoxin oxidoreductase subunit beta: Pd630_LPD06585.
4. Enzyme N6-(dihydrolipoyl)lysine <=> Enzyme N6-(lipoyl)lysine. Enzyme N6-(dihydrolipoyl)lysine + NAD+ <=> Enzyme N6-(lipoyl)lysine + NADH + H+ (R07618, EC 1.8.1.4). Catalysed by dihydrolipoyl dehydrogenase: Pd630_LPD01804, Pd630_LPD06320, Pd630_LPD07161, Pd630_LPD07578, Pd630_LPD07696, Pd630_LPD16176.

## Further reactions
- alpha-D-Glucose <=> beta-D-Glucose (R01602, EC 5.1.3.3). Catalysed by aldose 1-epimerase: Pd630_LPD01513.
- beta-D-Glucose => beta-D-Glucose 6-phosphate. ATP + beta-D-Glucose <=> ADP + beta-D-Glucose 6-phosphate (R01600, EC 2.7.1.2). Catalysed by glucokinase: Pd630_LPD00703, Pd630_LPD01708, Pd630_LPD05212, Pd630_LPD05478.
- beta-D-Glucose => beta-D-Glucose 6-phosphate. Polyphosphate + beta-D-Glucose <=> Polyphosphate + beta-D-Glucose 6-phosphate (R02187, EC 2.7.1.63). Catalysed by polyphosphate glucokinase: Pd630_LPD03447.
- alpha-D-Glucose 6-phosphate <=> beta-D-Glucose 6-phosphate (R02739, EC 5.3.1.9). Catalysed by glucose-6-phosphate isomerase: Pd630_LPD02164.
- alpha-D-Glucose 6-phosphate <=> beta-D-Fructose 6-phosphate (R02740, EC 5.3.1.9). Catalysed by glucose-6-phosphate isomerase: Pd630_LPD02164.
- D-Fructose 6-phosphate <=> D-Fructose 1,6-bisphosphate. Diphosphate + D-Fructose 6-phosphate <=> Orthophosphate + D-Fructose 1,6-bisphosphate (R00764, EC 2.7.1.90). Catalysed by ATP-dependent phosphofructokinase / diphosphate-dependent phosphofructokinase: Pd630_LPD03144.
- Pyruvate <=> Phosphoenolpyruvate. ATP + Pyruvate + H2O <=> AMP + Phosphoenolpyruvate + Orthophosphate (R00199, EC 2.7.9.2). Catalysed by pyruvate, water dikinase: Pd630_LPD02425.
- Acetyl-CoA => Acetate. ATP + Acetate + CoA <=> ADP + Acetyl-CoA + Orthophosphate (R00229, EC 6.2.1.13). Catalysed by acetate---CoA ligase (ADP-forming): Pd630_LPD04855.
- Acetate => Acetyl-CoA. ATP + Acetate + CoA <=> AMP + Diphosphate + Acetyl-CoA (R00235, EC 6.2.1.1). Catalysed by acetyl-CoA synthetase: Pd630_LPD00778, Pd630_LPD03255, Pd630_LPD05758, Pd630_LPD06940, Pd630_LPD07439.
- Acetaldehyde <=> Acetate. Acetaldehyde + NAD+ + H2O <=> Acetate + NADH + H+ (R00710, EC 1.2.1.3). Catalysed by aldehyde dehydrogenase (NAD+): Pd630_LPD00681, Pd630_LPD01165, Pd630_LPD01705, Pd630_LPD03660, Pd630_LPD04390, Pd630_LPD04419, Pd630_LPD04468, Pd630_LPD04850, Pd630_LPD05931, Pd630_LPD06954, Pd630_LPD06992, Pd630_LPD07237, Pd630_LPD07261, Pd630_LPD07286, Pd630_LPD07385, Pd630_LPD07408, Pd630_LPD07413, Pd630_LPD07429, Pd630_LPD17033.
- Acetaldehyde <=> Acetate. Acetaldehyde + NADP+ + H2O <=> Acetate + NADPH + H+ (R00711, EC 1.2.1.5, 1.2.1.-). Catalysed by aldehyde dehydrogenase (NAD(P)+): Pd630_LPD05887; aldehyde dehydrogenase: Pd630_LPD02722.
- Ethanol <=> Acetaldehyde. Ethanol + NADP+ <=> Acetaldehyde + NADPH + H+ (R00746, EC 1.1.1.2). Catalysed by alcohol dehydrogenase (NADP+): Pd630_LPD04695, Pd630_LPD06298, Pd630_LPD07375.
- Ethanol <=> Acetaldehyde. Ethanol + NAD+ <=> Acetaldehyde + NADH + H+ (R00754, EC 1.1.1.1). Catalysed by alcohol dehydrogenase: Pd630_LPD04406; S-(hydroxymethyl)glutathione dehydrogenase / alcohol dehydrogenase: Pd630_LPD04269, Pd630_LPD05306; alcohol dehydrogenase, propanol-preferring: Pd630_LPD01266, Pd630_LPD06332, Pd630_LPD07723.
- D-Glucose 1-phosphate <=> alpha-D-Glucose 6-phosphate (R00959, EC 5.4.2.2). Catalysed by phosphoglucomutase: Pd630_LPD03080.
- D-Glucose => alpha-D-Glucose 6-phosphate. Protein N(pi)-phospho-L-histidine + D-Glucose <=> Protein histidine + alpha-D-Glucose 6-phosphate (R02738, EC 2.7.1.199). Catalysed by sugar PTS system EIIA component: Pd630_LPD05690.
- Salicin => Salicin 6-phosphate. Protein N(pi)-phospho-L-histidine + Salicin <=> Protein histidine + Salicin 6-phosphate (R04394, EC 2.7.1.-). Catalysed by sugar PTS system EIIA component: Pd630_LPD05690.
- Arbutin => Arbutin 6-phosphate. Protein N(pi)-phospho-L-histidine + Arbutin <=> Protein histidine + Arbutin 6-phosphate (R05132, EC 2.7.1.-). Catalysed by sugar PTS system EIIA component: Pd630_LPD05690.

## Compounds on the reference map, across all species
Pyruvate; Acetyl-CoA; D-Glucose; Acetate; Oxaloacetate; Thiamin diphosphate; Phosphoenolpyruvate; Acetaldehyde; D-Fructose 6-phosphate; D-Glucose 1-phosphate; Glycerone phosphate; D-Glyceraldehyde 3-phosphate; (S)-Lactate; 3-Phospho-D-glycerate; beta-D-Glucose; 3-Phospho-D-glyceroyl phosphate; alpha-D-Glucose; D-Fructose 1,6-bisphosphate; Ethanol; 2-Phospho-D-glycerate; alpha-D-Glucose 6-phosphate; 2,3-Bisphospho-D-glycerate; beta-D-Glucose 6-phosphate; Salicin; 2-(alpha-Hydroxyethyl)thiamine diphosphate; Arbutin; Arbutin 6-phosphate; Salicin 6-phosphate; Enzyme N6-(lipoyl)lysine; Enzyme N6-(dihydrolipoyl)lysine; [Dihydrolipoyllysine-residue acetyltransferase] S-acetyldihydrolipoyllysine

## Modules complete in this genome
- Glycolysis, core module involving three-carbon compounds (M00002)
- Gluconeogenesis, oxaloacetate => fructose-6P (M00003)
- Glycolysis (Embden-Meyerhof pathway), glucose => pyruvate (M00001)
- Pyruvate oxidation, pyruvate => acetyl-CoA (M00307)

## Related pathways
- Citrate cycle (TCA cycle); Pentose phosphate pathway; Starch and sucrose metabolism; Pyruvate metabolism; Propanoate metabolism; Carbon fixation by Calvin cycle
